Chorismate biosynthesis in Paracoccus sulfuroxidans

Class: Metabolic intermediate biosynthesis. Proteins placed by automatic annotation (unreviewed entries).

Sub-pathway: chorismate from D-erythrose 4-phosphate and phosphoenolpyruvate
Step 1 of 7: 3-deoxy-7-phosphoheptulonate synthase (EC 2.5.1.54). Genes: IQ24_02094 (A0A562NNR8)
  D-erythrose 4-phosphate + phosphoenolpyruvate + H2O = 7-phospho-2-dehydro-3-deoxy-D-arabino-heptonate + phosphate [RHEA:14717]
Step 2 of 7: 3-dehydroquinate synthase (EC 4.2.3.4). Genes: aroB (IQ24_00224, A0A562P1I1)
  7-phospho-2-dehydro-3-deoxy-D-arabino-heptonate = 3-dehydroquinate + phosphate [RHEA:21968]
Step 3 of 7: 3-dehydroquinate dehydratase (EC 4.2.1.10). Genes: aroQ (IQ24_03180, A0A562NFP6), aroQ (IQ24_02582, A0A562NMN9)
  3-dehydroquinate = 3-dehydroshikimate + H2O [RHEA:21096]
Step 4 of 7: shikimate dehydrogenase (NADP(+)) (EC 1.1.1.25). Genes: aroE (IQ24_02505, A0A562NMG2), IQ24_01125 (A0A562NU65)
  shikimate + NADP(+) = 3-dehydroshikimate + NADPH + H(+) [RHEA:17737]
Step 5 of 7: shikimate kinase (EC 2.7.1.71). Genes: aroK (IQ24_00223, A0A562P108)
  shikimate + ATP = 3-phosphoshikimate + ADP + H(+) [RHEA:13121]
Step 6 of 7: 3-phosphoshikimate 1-carboxyvinyltransferase (EC 2.5.1.19). Genes: IQ24_03177 (A0A562NFT6), aroA (IQ24_01560, A0A562NSL0)
  3-phosphoshikimate + phosphoenolpyruvate = 5-O-(1-carboxyvinyl)-3-phosphoshikimate + phosphate [RHEA:21256]
Step 7 of 7: chorismate synthase (EC 4.2.3.5). Genes: aroC (IQ24_03676, A0A562NBD5)
  5-O-(1-carboxyvinyl)-3-phosphoshikimate = chorismate + phosphate [RHEA:21020]
